Phosphonate and phosphinate metabolism - Eubacterium callanderi
KEGG pathway elm00440
Organism: Eubacterium callanderi (Prokaryotes > Bacteria > Clostridia > Eubacterium)
Projected from a reference pathway through KEGG orthologs, so not all of it need apply to this organism.
Class: Metabolism > Metabolism of other amino acids

[Reactions]
* Phosphonoacetaldehyde => Acetaldehyde. Phosphonoacetaldehyde + H2O <=> Acetaldehyde + Orthophosphate (R00747, EC 3.11.1.1). Catalysed by phosphonoacetaldehyde hydrolase: ELI_2329.
* 2-Aminoethylphosphonate => Phosphonoacetaldehyde. 2-Aminoethylphosphonate + Pyruvate <=> Phosphonoacetaldehyde + L-Alanine (R04152, EC 2.6.1.37). Catalysed by 2-aminoethylphosphonate-pyruvate transaminase: ELI_2328.
